Cytoskeleton organisation > microfilament network > actin-membrane compartment interaction > NET-type actin-membrane nexus protein families > actin-binding protein (NET4)
Lactuca sativa, MapMan bin assignment (PLAZA 5.0)

Identifier: 20.2.5.1.4
Parent bin: Cytoskeleton organisation > microfilament network > actin-membrane compartment interaction > NET-type actin-membrane nexus protein families

Genes assigned to this bin (3):
- Lsat_1_v5_gn_2_126640
- Lsat_1_v5_gn_5_175081
- Lsat_1_v5_gn_9_13680
